# Photosynthesis > photophosphorylation > photosystem II > assembly > assembly factor (PAM68)

Organism: Amborella trichopoda
Source: MapMan bin assignment (PLAZA 5.0)

Genes assigned to this bin (2):
- ATR0582G091
- ATR0829G128

Identifier: 1.1.1.3.14
Parent bin: Photosynthesis > photophosphorylation > photosystem II > assembly
